Clusters of the STRING functional association network
Organism: Saccharomyces cerevisiae

Magnesium ion transport: ALR2, MNR2, ALR1, MRS2, MFM1
Mixed, incl. Maltose metabolic process, and Asparagine metabolic process: GRX7, TBS1, MAL33, MAL31, MAL32, MPH2, ENA5, ENA2, ASP1, AGP3, ASN2, IMA1, MAL13, MAL11, MAL12, MUP3, YHR054C, ANS1, SPS100, IMP2, AIM20, SOA1, CSS1, IMA3, VTH1, IMA5, HXT9, IMA4, HXT16, MPH3, YLL054C, YCT1, JLP1, ASP3-1, YLR156W, ASP3-2, ASP3-3, YLR159W, ASP3-4, YLR161W, RRT15, YLR278C, GRX8, YML096W, IMP2-2, COS10, IMA2, YOL160W, YOL162W, YOL163W, BDS1, SPS4, ASN1
Maltose metabolic process, and Asparagine metabolic process: MAL33, MAL31, MAL32, MPH2, ENA5, ENA2, ASP1, ASN2, IMA1, MAL13, MAL11, MAL12, MUP3, YHR054C, IMA3, VTH1, IMA5, HXT9, IMA4, HXT16, MPH3, ASP3-1, YLR156W, ASP3-2, ASP3-3, YLR159W, ASP3-4, YLR161W, RRT15, YML096W, COS10, IMA2, ASN1
Maltose metabolic process: MAL33, MAL31, MAL32, MPH2, IMA1, MAL13, MAL11, MAL12, MUP3, IMA3, IMA5, HXT9, IMA4, MPH3, IMA2
Maltose metabolism: MAL33, MAL31, MAL32, MAL13, MAL11, MAL12
Amylase activity, and Methionine transport: MUP3, IMA3, HXT9, IMA4, IMA2
Asparagine metabolic process, and P-type ATPase, subfamily IID: ENA5, ENA2, ASP1, ASN2, ASP3-1, YLR156W, ASP3-2, ASP3-3, YLR159W, ASP3-4, YML096W, ASN1
Asparaginase activity, and P-type ATPase, subfamily IID: ENA5, ENA2, ASP3-2, ASP3-3, ASP3-4
Asparagine synthase, and L-asparaginase, type II: ASP1, ASN2, ASP3-1, YML096W, ASN1
Mixed, incl. Glutathione-disulfide reductase (NADPH) activity, and Fungal specific transcription factor domain: GRX7, TBS1, AGP3, ANS1, SPS100, IMP2, AIM20, SOA1, CSS1, YLL054C, YCT1, JLP1, YLR278C, GRX8, IMP2-2, YOL160W, YOL162W, YOL163W, BDS1, SPS4
Mixed, incl. Glutathione-disulfide reductase (NADPH) activity, and Sulfite transport: GRX7, TBS1, AGP3, SOA1, YLL054C, YCT1, JLP1, YLR278C, GRX8, YOL162W, YOL163W, BDS1
Mixed, incl. Sulfite transport, and TauD/TfdA-like domain: AGP3, SOA1, JLP1, YOL162W, YOL163W, BDS1
Uncharacterized: YJL022W, YJL027C, YJL028W, FMP33, YJR056C
Mixed, incl. Mitochondrial protein Pet20, and Macro domain: YBR013C, POA1, OLA1, MTC4, YBR259W, SLM6, PAR32, CPD1, MTC6, MAM33, MTC2, PMU1, CSF1, GIS3, PDL32, YMR103C, DLT1, MRX6, PET20, SUE1, MAY24
Mixed, incl. Mitochondrial protein Pet20, and Macro domain: YBR013C, POA1, OLA1, CPD1, MAM33, PMU1, GIS3, PDL32, YMR103C, MRX6, PET20, SUE1, MAY24
Mitochondrial protein Pet20, and Macro domain: POA1, CPD1, MAM33, PDL32, MRX6, PET20, SUE1, MAY24
Mixed, incl. YchF, N-terminal, and Phosphoglycerate mutase family: YBR013C, OLA1, PMU1, GIS3, YMR103C
Mixed, incl. Phospholipid homeostasis, and Lipid droplet: MTC4, MTC6, MTC2, CSF1, DLT1
Mixed, incl. NUC153 domain, and FAL1-SGD1 complex: ENP1, ESF1, UTP6, DBP8, HCA4, SGD1, ESF2
SNARE complex, and Exocytosis: SYN8, SNC1, SEC17, SRO77, SEC18, EXO84, USO1, SEC1, SEC5, SLY1, TLG1, SEC20, SEC3, SEC4, USE1, TIP20, VAM7, SEC15, SEC9, GOS1, BET1, SEC6, RHO3, EXO70, SFT1, YKT6, SED5, BOS1, NYV1, SEC10, SEC22, SEC39, SPO20, SSO2, VTI1, DSL1, SEC2, MSO1, TLG2, PEP12, UFE1, VAM3, SNC2, SSO1, DSS4, SRO7, SEC8
SNARE complex, and Dsl1/NZR complex: SYN8, SNC1, SEC17, SEC18, USO1, SEC1, SLY1, TLG1, SEC20, USE1, TIP20, VAM7, SEC9, GOS1, BET1, SFT1, YKT6, SED5, BOS1, NYV1, SEC22, SEC39, SPO20, SSO2, VTI1, DSL1, MSO1, TLG2, PEP12, UFE1, VAM3, SNC2, SSO1
SNARE complex: SYN8, SNC1, SEC17, SEC18, USO1, SEC1, SLY1, TLG1, VAM7, SEC9, GOS1, BET1, SFT1, YKT6, SED5, BOS1, NYV1, SEC22, SPO20, SSO2, VTI1, MSO1, TLG2, PEP12, VAM3, SNC2, SSO1
SNARE complex: SYN8, SNC1, SEC17, SEC18, SEC1, TLG1, VAM7, SEC9, NYV1, SPO20, SSO2, VTI1, MSO1, TLG2, PEP12, VAM3, SNC2, SSO1
Target SNARE coiled-coil homology domain, and SNARE complex disassembly: SYN8, SEC17, SEC18, TLG1, VAM7, NYV1, SPO20, VTI1, TLG2, PEP12, VAM3
Target SNARE coiled-coil homology domain: SYN8, VAM7, NYV1, VTI1, PEP12, VAM3
Disinhibition of SNARE formation, and Synaptobrevin/Vesicle-associated membrane protein: SNC1, SEC1, SEC9, SSO2, SNC2, SSO1
Longin domain, and Snare region anchored in the vesicle membrane C-terminus: GOS1, SFT1, YKT6, SED5, BOS1, SEC22
Dsl1/NZR complex, and Vesicle fusion with endoplasmic reticulum: SEC20, USE1, TIP20, SEC39, DSL1, UFE1
Exocyst, and Regulation of exocytosis: EXO84, SEC5, SEC3, SEC4, SEC15, SEC6, RHO3, EXO70, SEC10, SEC2, DSS4, SRO7, SEC8
Exocyst: EXO84, SEC5, SEC3, SEC15, SEC6, EXO70, SEC10, SEC8
HOPS complex, and Protein localization to endosome: VPS8, CCZ1, VAM6, VPS41, PEP7, VPS3, VPS45, MON1, YPT52, PEP3, VPS33, YPT7, VPS9, PEP5, YPT53, VPS21, VPS16, MUK1
HOPS complex, and Mon1-Ccz1 complex: VPS8, CCZ1, VAM6, VPS41, VPS3, MON1, YPT52, PEP3, VPS33, YPT7, PEP5, VPS21, VPS16
CORVET complex: VPS41, VPS3, PEP3, VPS33, PEP5, VPS16
TRAPP complex, and RAB geranylgeranylation: TRS20, TRS85, TRS23, TRS120, TRS31, TCA17, YPT31, GDI1, YPT1, YPT32, TRS65, GYP6, BET3, YPT6, BET5, TRS130, GYP1, TRS33
TRAPP complex: TRS20, TRS85, TRS23, TRS120, TRS31, TCA17, YPT1, TRS65, BET3, BET5, TRS130, TRS33
TRAPPII protein complex: TRS20, TRS23, TRS120, TRS31, TCA17, BET3, TRS130
Rab subfamily of small GTPases, and GDP dissociation inhibitor: YPT31, GDI1, YPT32, GYP6, YPT6, GYP1
Golgi transport complex, and GARP complex: VPS54, VPS52, COG3, COG7, COG1, COG2, SYS1, VPS53, SGM1, COY1, VPS51, IMH1, COG8, COG6, COG5, RUD3, ARL3, COG4
Golgi transport complex: COG3, COG7, COG1, COG2, COG8, COG6, COG5, COG4
UTP-C complex, and Mpp10 complex: RRP7, CKB1, UTP22, NOP19, IMP3, CKA1, UTP18, SQS1, CKB2, CKA2, RRP36
